L-proline biosynthesis in Emergomyces pasteurianus Ep9510

Class: Amino-acid biosynthesis. Proteins placed by automatic annotation (unreviewed entries).

Sub-pathway: L-glutamate 5-semialdehyde from L-glutamate
Step 2 of 2: glutamate-5-semialdehyde dehydrogenase (EC 1.2.1.41). Genes: AJ78_01984 (A0A1J9PNE5)
  L-glutamate 5-semialdehyde + phosphate + NADP(+) = L-glutamyl 5-phosphate + NADPH + H(+) [RHEA:19541]

Sub-pathway: L-glutamate 5-semialdehyde from L-ornithine
Step 1 of 1: ornithine aminotransferase (EC 2.6.1.13). Genes: AJ78_06296 (A0A1J9PB09)
  a 2-oxocarboxylate + L-ornithine = L-glutamate 5-semialdehyde + an L-alpha-amino acid [RHEA:13877]

Sub-pathway: L-proline from L-glutamate 5-semialdehyde
Step 1 of 1: pyrroline-5-carboxylate reductase (EC 1.5.1.2). Genes: AJ78_02719 (A0A1J9QLW7)
  L-proline + NADP(+) = (S)-1-pyrroline-5-carboxylate + NADPH + 2 H(+) [RHEA:14109]
